Organism: Grimontia hollisae FDAARGOS 111, genome GCF_001558255.2 (Gammaproteobacteria); 6 of 24 orthologous groups of one pathway present.

- CysG, Uroporphyrinogen-III C-methyltransferase (COG0007; EC 2.1.1.107): AL542_RS11640 (WP_005504135.1, 473 aa)
  uroporphyrinogen III + 2 S-adenosyl-L-methionine = precorrin-2 + 2 S-adenosyl-L-homocysteine + H(+)
- CobT2, Cobalamin biosynthesis cobaltochelatase CobT subunit (COG4547; EC 6.6.1.2): AL542_RS01510 (WP_005502685.1, 582 aa)
  hydrogenobyrinate a,c-diamide + Co(2+) + ATP + H2O = cob(II)yrinate a,c diamide + ADP + phosphate + 5 H(+)
- BtuR, ATP:corrinoid adenosyltransferase (COG2109; EC 2.5.1.17): AL542_RS14780 (WP_005503297.1, 196 aa)
  (1) 2 cob(II)alamin + reduced [electron-transfer flavoprotein] + 2 ATP = 2 adenosylcob(III)alamin + 2 triphosphate + oxidized [electron-transfer flavoprotein] + 3 H(+). (2) 2 cob(II)yrinate a,c diamide + reduced [electron-transfer flavoprotein] + 2 ATP = 2 adenosylcob(III)yrinate a,c-diamide + 2 triphosphate + oxidized [electron-transfer flavoprotein] + 3 H(+)
- PduO, Cob(II)alamin adenosyltransferase (COG2096; EC 2.5.1.17): AL542_RS10515 (WP_005500839.1, 175 aa)
  (1) 2 cob(II)alamin + reduced [electron-transfer flavoprotein] + 2 ATP = 2 adenosylcob(III)alamin + 2 triphosphate + oxidized [electron-transfer flavoprotein] + 3 H(+). (2) 2 cob(II)yrinate a,c diamide + reduced [electron-transfer flavoprotein] + 2 ATP = 2 adenosylcob(III)yrinate a,c-diamide + 2 triphosphate + oxidized [electron-transfer flavoprotein] + 3 H(+)
- CobQ, Cobyric acid synthase (COG1492; EC 6.3.5.10): AL542_RS01725 (WP_005502623.1, 497 aa)
  adenosylcob(III)yrinate a,c-diamide + 4 L-glutamine + 4 ATP + 4 H2O = adenosylcob(III)yrate + 4 L-glutamate + 4 ADP + 4 phosphate + 4 H(+)
- CbiB, Cobalamin biosynthesis protein CobD/CbiB (COG1270; EC 6.3.1.10): AL542_RS12370 (WP_005503943.1, 321 aa)
  (1) (R)-1-aminopropan-2-yl phosphate + adenosylcob(III)yrate + ATP = adenosylcob(III)inamide phosphate + ADP + phosphate + H(+). (2) (R)-1-aminopropan-2-ol + adenosylcob(III)yrate + ATP = adenosylcob(III)inamide + ADP + phosphate + H(+)
Not found in this genome: CobF (COG2243), CobJ (COG1010), CobM (COG2875), CobK (COG2099), CobL (COG2241), CobL (COG2242), CobH (COG2082), CobB (COG1797), CobN (COG1429), CobY (COG2266), CobU (COG2087), CobS (COG0368), CbiK (COG4822), SirB (COG2138), CbiG (COG2073), CbiD (COG1903), CobT (COG2038), CbiZ (COG1865)

Pathway or system: Cobalamine/B12 biosynthesis.
